Organism: Oidiodendron maius Zn. Proteins placed by automatic annotation (unreviewed entries).

Sub-pathway: L-leucine from 3-methyl-2-oxobutanoate
Step 2 of 4: 3-isopropylmalate dehydratase (EC 4.2.1.33). Genes: OIDMADRAFT_100109 (A0A0C3HJ64)
  (2R,3S)-3-isopropylmalate = (2S)-2-isopropylmalate [RHEA:32287]
Step 3 of 4: 3-isopropylmalate dehydrogenase (EC 1.1.1.85). Genes: OIDMADRAFT_100911 (A0A0C3D4A4)
  (2R,3S)-3-isopropylmalate + NAD(+) = 4-methyl-2-oxopentanoate + CO2 + NADH [RHEA:32271]

Pathway: L-leucine biosynthesis (amino-acid biosynthesis) in Oidiodendron maius Zn.
